# Other glycan degradation - Parathermosynechococcus lividus
KEGG pathway slw00511
Organism: Parathermosynechococcus lividus (Prokaryotes > Bacteria > Cyanobacteriota > Parathermosynechococcus)
Genes are placed on KEGG's reference pathway by orthology. The organism may not use every step.
Class: Metabolism > Glycan biosynthesis and metabolism

Genes
BRW62_11280: hypothetical protein [K01191; EC 3.2.1.24]
BRW62_01045: bile acid beta-glucosidase [K17108; EC 3.2.1.45]
